Organism: Corynebacterium camporealensis. Proteins placed by automatic annotation (unreviewed entries).

Sub-pathway: formate from pyruvate
Step 1 of 1: formate C-acetyltransferase (EC 2.3.1.54). Genes: pflB (UL81_09175, A0A0F6QXU9)
  formate + acetyl-CoA = pyruvate + CoA [RHEA:11844]

Pathway: pyruvate fermentation (fermentation) in Corynebacterium camporealensis.
